One subsystem of EMBL GEMs Saccharopolyspora spinosa NRRL 18395, a genome-scale metabolic model of Saccharopolyspora spinosa NRRL 18395: 19 reactions and 29 genes.
The model file names no subsystems; reactions are grouped by the subsystem or pathway that their identifiers have in BiGG, VMH, KEGG or MetaCyc, so a group may be only a fragment of its pathway.

1. 3-hydroxyisobutyryl-CoA hydrolase, EC 3.1.2.4
   H2O + (S)-3-Hydroxyisobutyryl-CoA -> CoA + H+ + 3-Hydroxy-2-methylpropanoate  (cytosol)
   Genes: WP_010312661.1

2. 3-hydroxyisobutyrate dehydrogenase, EC 1.1.1.35
   NAD+ + 3-Hydroxy-2-methylpropanoate -> H+ + NADH + (S)-Methylmalonate semialdehyde  (cytosol)
   Genes: WP_010695718.1

3. Acetolactate synthase, EC 2.2.1.6
   H+ + 2 Pyruvate -> (S)-2-Acetolactate + CO2  (cytosol)
   Genes: WP_010309862.1 or WP_010693188.1 or WP_083822129.1 or (WP_010305608.1 and WP_010311546.1) or (WP_010305608.1 and WP_010693188.1) or (WP_010305608.1 and WP_083821564.1)

4. Ketol-acid reductoisomerase (2,3-dihydroxy-3-methylbutanoate), EC 1.1.1.86
   (R)-2,3-Dihydroxy-3-methylbutanoate + NADP+ <-> (S)-2-Acetolactate + H+ + NADPH  (cytosol)
   Genes: WP_010315146.1

5. Acyl CoA dehydrogenase  isobutyryl CoA, EC 1.3.99.2
   O2 + 2 Isobutyryl-CoA -> 2 H2O + 2 2-Methylprop-2-enoyl-CoA  (cytosol)
   Genes: WP_010692667.1 or WP_029535847.1

6. Dihydroxy-acid dehydratase (2,3-dihydroxy-3-methylbutanoate), EC 4.2.1.9
   (R)-2,3-Dihydroxy-3-methylbutanoate -> 3-Methyl-2-oxobutanoate + H2O  (cytosol)
   Genes: WP_010305594.1 or WP_010696052.1 or WP_010696286.1 or WP_029535178.1

7. 2-isopropylmalate synthase, EC 2.3.3.13
   3-Methyl-2-oxobutanoate + Acetyl-CoA + H2O -> 3-Carboxy-3-hydroxy-4-methylpentanoate + CoA + H+  (cytosol)
   Genes: WP_010305636.1 or WP_029535534.1

8. 2-isopropylmalate hydratase, EC 4.2.1.33
   2-Isopropylmaleate + H2O <-> 3-Carboxy-3-hydroxy-4-methylpentanoate  (cytosol)
   Genes: WP_010305662.1 and WP_010305666.1

9. Valine transaminase, EC 2.6.1.6
   2-Oxoglutarate + L-Valine <-> 3-Methyl-2-oxobutanoate + L-Glutamate  (cytosol)
   Genes: WP_010692774.1 or WP_010695344.1

10. Isoleucine transaminase, EC 2.6.1.42
   2-Oxoglutarate + L-Isoleucine <-> (S)-3-Methyl-2-oxopentanoate + L-Glutamate  (cytosol)
   Genes: WP_010692774.1 or WP_010695344.1

11. Leucine transaminase, EC 2.6.1.67
   2-Oxoglutarate + L-Leucine <-> 4-Methyl-2-oxopentanoate + L-Glutamate  (cytosol)
   Genes: WP_010695344.1

12. Leucine transaminase (irreversible), EC 2.6.1.67
   4-Methyl-2-oxopentanoate + L-Glutamate -> 2-Oxoglutarate + L-Leucine  (cytosol)
   Genes: WP_010692774.1

13. 3-isopropylmalate dehydrogenase, EC 1.1.1.85
   3-Carboxy-2-hydroxy-4-methylpentanoate + NAD+ -> 3-Carboxy-4-methyl-2-oxopentanoate + H+ + NADH  (cytosol)
   Genes: WP_010305623.1 or WP_010311277.1 or WP_010695735.1

14. 2-Oxo-4-methyl-3-carboxypentanoate decarboxylation, EC 1.1.1.85
   3-Carboxy-4-methyl-2-oxopentanoate + H+ -> 4-Methyl-2-oxopentanoate + CO2  (cytosol)
   Genes: none (spontaneous)

15. 3-isopropylmalate dehydratase, EC 4.2.1.33
   3-Carboxy-2-hydroxy-4-methylpentanoate <-> 2-Isopropylmaleate + H2O  (cytosol)
   Genes: WP_010305662.1 and WP_010305666.1

16. L-threonine deaminase, EC 4.3.1.19
   L-Threonine -> 2-Oxobutanoate + Ammonium  (cytosol)
   Genes: WP_010692664.1 or WP_010693215.1 or WP_010694324.1 or WP_010696272.1

17. 2-aceto-2-hydroxybutanoate synthase, EC 2.2.1.6
   2-Oxobutanoate + H+ + Pyruvate -> (S)-2-Aceto-2-hydroxybutanoate + CO2  (cytosol)
   Genes: WP_010309862.1

18. Ketol-acid reductoisomerase (2-Acetolactate), EC 1.1.1.86
   (S)-2-Aceto-2-hydroxybutanoate + H+ + NADPH <-> (R)-2,3-Dihydroxy-3-methylpentanoate + NADP+  (cytosol)
   Genes: WP_010305613.1 or WP_010315146.1

19. Dihydroxy-acid dehydratase (2,3-dihydroxy-3-methylpentanoate), EC 4.2.1.9
   (R)-2,3-Dihydroxy-3-methylpentanoate -> (S)-3-Methyl-2-oxopentanoate + H2O  (cytosol)
   Genes: WP_010305594.1 or WP_010696286.1 or WP_029535178.1

Subsystem: Valine, leucine, and isoleucine metabolism